Coenzyme metabolism > chlorophyll metabolism > chlorophyll biosynthesis > magnesium-chelatase complex > component CHLI
Physcomitrium patens, MapMan bin assignment (PLAZA 5.0)

Identifier: 7.13.1.1.3
Parent bin: Coenzyme metabolism > chlorophyll metabolism > chlorophyll biosynthesis > magnesium-chelatase complex

Genes assigned to this bin (2):
- LOC112276373 (magnesium-chelatase subunit ChlI)
- LOC112287731 (magnesium-chelatase subunit ChlI)
